FMN biosynthesis in Nocardioides silvaticus

Class: Cofactor biosynthesis. Proteins placed by automatic annotation (unreviewed entries).

Sub-pathway: FMN from riboflavin (ATP route)
Step 1 of 1: riboflavin kinase (EC 2.7.1.26); FAD synthase (EC 2.7.7.2). Genes: DJ010_05090 (A0A316TMU9)
  riboflavin + ATP = FMN + ADP + H(+) [RHEA:14357]
  FMN + ATP + H(+) = FAD + diphosphate [RHEA:17237]
